Thiamine metabolism - Deinococcus deserti
KEGG pathway ddr00730
Organism: Deinococcus deserti (Prokaryotes > Bacteria > Deinococcota > Deinococcus)
Genes are placed on KEGG's reference pathway by orthology. The organism may not use every step.
Class: Metabolism > Metabolism of cofactors and vitamins

Thiamine biosynthesis, prokaryotes, AIR (+ DXP/glycine) => TMP/TPP (module M00895, partly present)
1) Sulfur-carrier protein => Adenylyl-[sulfur-carrier protein]. Reaction R07459. No gene is listed for this step.
2) Adenylyl-[sulfur-carrier protein] => Thiocarboxy-[sulfur-carrier protein]. Reaction R07461. No gene is listed for this step.
3) New starting compound: Glycine => Iminoglycine. Glycine + Oxygen <=> Iminoglycine + Hydrogen peroxide (R07463, EC 1.4.3.19). Catalysed by glycine oxidase: Deide_04540.
4) 1-Deoxy-D-xylulose 5-phosphate + Iminoglycine + Thiocarboxy-[sulfur-carrier protein] => 2-[(2R,5Z)-2-Carboxy-4-methylthiazol-5(2H)-ylidene]ethyl phosphate. 1-Deoxy-D-xylulose 5-phosphate + Iminoglycine + Thiocarboxy-[sulfur-carrier protein] <=> 2-[(2R,5Z)-2-Carboxy-4-methylthiazol-5(2H)-ylidene]ethyl phosphate + Sulfur-carrier protein + 2 H2O (R10247, EC 2.8.1.10). Catalysed by thiazole synthase: thiG (Deide_04530).
5) 2-[(2R,5Z)-2-Carboxy-4-methylthiazol-5(2H)-ylidene]ethyl phosphate => 2-(2-Carboxy-4-methylthiazol-5-yl)ethyl phosphate. Reaction R09977. No gene is listed for this step.
6) New starting compound: Aminoimidazole ribotide => 4-Amino-2-methyl-5-(phosphooxymethyl)pyrimidine. Aminoimidazole ribotide + S-Adenosyl-L-methionine <=> 4-Amino-2-methyl-5-(phosphooxymethyl)pyrimidine + 5'-Deoxyadenosine + L-Methionine + Formate + CO (R03472, EC 4.1.99.17). Catalysed by phosphomethylpyrimidine synthase: thiC (Deide_04510).
7) 4-Amino-2-methyl-5-(phosphooxymethyl)pyrimidine => 4-Amino-5-hydroxymethyl-2-methylpyrimidine diphosphate. ATP + 4-Amino-2-methyl-5-(phosphooxymethyl)pyrimidine <=> ADP + 4-Amino-5-hydroxymethyl-2-methylpyrimidine diphosphate (R04509, EC 2.7.4.7). Catalysed by hydroxymethylpyrimidine/phosphomethylpyrimidine kinase: thiD (Deide_04550).
8) 4-Amino-5-hydroxymethyl-2-methylpyrimidine diphosphate + 2-(2-Carboxy-4-methylthiazol-5-yl)ethyl phosphate => Thiamin monophosphate. 4-Amino-5-hydroxymethyl-2-methylpyrimidine diphosphate + 2-(2-Carboxy-4-methylthiazol-5-yl)ethyl phosphate <=> Thiamin monophosphate + Diphosphate + CO2 (R10712, EC 2.5.1.3). Catalysed by thiamine-phosphate pyrophosphorylase: thiE (Deide_04520).
9) Thiamin monophosphate => Thiamin diphosphate. Reaction R00617. No gene is listed for this step.

Thiamine salvage pathway, HMP/HET => TMP (module M00899, partly present)
1) 5-(2-Hydroxyethyl)-4-methylthiazole => 4-Methyl-5-(2-phosphooxyethyl)thiazole. Reaction R04448. No gene is listed for this step.
2) New starting compound: 4-Amino-5-hydroxymethyl-2-methylpyrimidine => 4-Amino-2-methyl-5-(phosphooxymethyl)pyrimidine. ATP + 4-Amino-5-hydroxymethyl-2-methylpyrimidine <=> ADP + 4-Amino-2-methyl-5-(phosphooxymethyl)pyrimidine (R03471, EC 2.7.1.49). Catalysed by hydroxymethylpyrimidine/phosphomethylpyrimidine kinase: thiD.
3) 4-Amino-2-methyl-5-(phosphooxymethyl)pyrimidine => 4-Amino-5-hydroxymethyl-2-methylpyrimidine diphosphate. Reaction R04509 (thiD), as in step 7 of module M00895.
4) 4-Amino-5-hydroxymethyl-2-methylpyrimidine diphosphate + 4-Methyl-5-(2-phosphooxyethyl)thiazole => Thiamin monophosphate. 4-Amino-5-hydroxymethyl-2-methylpyrimidine diphosphate + 4-Methyl-5-(2-phosphooxyethyl)thiazole <=> Diphosphate + Thiamin monophosphate (R03223, EC 2.5.1.3). Catalysed by thiamine-phosphate pyrophosphorylase: thiE.

Further reactions
* Thiamin monophosphate => Thiamine. Thiamin monophosphate + H2O <=> Thiamine + Orthophosphate (R02135, EC 3.1.3.100). Catalysed by ribosome biogenesis GTPase / thiamine phosphate phosphatase: putative GTPase engC (Deide_03610).
* Thiamine => Thiamin diphosphate. ATP + Thiamine <=> AMP + Thiamin diphosphate (R00619, EC 2.7.6.2). Catalysed by thiamine pyrophosphokinase: Deide_15890.
* Thiamin diphosphate => Thiamin monophosphate. Thiamin diphosphate + H2O <=> Thiamin monophosphate + Orthophosphate (R00615, EC 3.6.1.-). Catalysed by ribosome biogenesis GTPase / thiamine phosphate phosphatase: putative GTPase engC.
* Thiamin diphosphate => Thiamin triphosphate. Thiamin diphosphate + ADP <=> Thiamin triphosphate + AMP (R11319, EC 2.7.4.3). Catalysed by adenylate kinase: adk (Deide_18740).
* D-Glyceraldehyde 3-phosphate + Pyruvate => 1-Deoxy-D-xylulose 5-phosphate. Pyruvate + D-Glyceraldehyde 3-phosphate <=> 1-Deoxy-D-xylulose 5-phosphate + CO2 (R05636, EC 2.2.1.7). Catalysed by 1-deoxy-D-xylulose-5-phosphate synthase: Deide_09430.
* [Enzyme]-cysteine + L-Cysteine => [Enzyme]-S-sulfanylcysteine. [Enzyme]-cysteine + L-Cysteine <=> [Enzyme]-S-sulfanylcysteine + L-Alanine (R07460, EC 2.8.1.7). Catalysed by cysteine desulfurase: iscS (Deide_06740).
